Organism: Alkalispirillum mobile. Proteins placed by automatic annotation (unreviewed entries).

Sub-pathway: 2-amino-4-hydroxy-6-hydroxymethyl-7,8-dihydropteridine diphosphate from 7,8-dihydroneopterin triphosphate
Step 3 of 4: dihydroneopterin aldolase (EC 4.1.2.25); 7,8-dihydroneopterin epimerase (EC 5.1.99.8). Genes: DFR31_2097 (A0A498BZN6)
  7,8-dihydroneopterin = 6-hydroxymethyl-7,8-dihydropterin + glycolaldehyde [RHEA:10540]
  7,8-dihydroneopterin = 7,8-dihydromonapterin [RHEA:45328]

Sub-pathway: 7,8-dihydrofolate from 2-amino-4-hydroxy-6-hydroxymethyl-7,8-dihydropteridine diphosphate and 4-aminobenzoate
Step 1 of 2: dihydropteroate synthase (EC 2.5.1.15). Genes: DFR31_0742 (A0A498C663)
  (7,8-dihydropterin-6-yl)methyl diphosphate + 4-aminobenzoate = 7,8-dihydropteroate + diphosphate [RHEA:19949]
Step 2 of 2: tetrahydrofolate synthase (EC 6.3.2.17); dihydrofolate synthase (EC 6.3.2.12). Genes: DFR31_0097 (A0A498C5H0)
  (6S)-5,6,7,8-tetrahydrofolyl-(gamma-L-Glu)(n) + L-glutamate + ATP = (6S)-5,6,7,8-tetrahydrofolyl-(gamma-L-Glu)(n+1) + ADP + phosphate + H(+) [RHEA:10580]
  7,8-dihydropteroate + L-glutamate + ATP = 7,8-dihydrofolate + ADP + phosphate + H(+) [RHEA:23584]
  (6R)-5,10-methylenetetrahydrofolyl-(gamma-L-Glu)(n) + L-glutamate + ATP = (6R)-5,10-methylenetetrahydrofolyl-(gamma-L-Glu)(n+1) + ADP + phosphate + H(+) [RHEA:51912]
  10-formyltetrahydrofolyl-(gamma-L-Glu)(n) + L-glutamate + ATP = 10-formyltetrahydrofolyl-(gamma-L-Glu)(n+1) + ADP + phosphate + H(+) [RHEA:51904]

Sub-pathway: 5,6,7,8-tetrahydrofolate from 7,8-dihydrofolate
Step 1 of 1: dihydrofolate reductase (EC 1.5.1.3). Genes: DFR31_1255 (A0A498C8A7)
  (6S)-5,6,7,8-tetrahydrofolate + NADP(+) = 7,8-dihydrofolate + NADPH + H(+) [RHEA:15009]

Not placed at a step:
Other members. Genes: DFR31_1113 (A0A498C673), DFR31_2096 (A0A498C6S0)

Pathway: tetrahydrofolate biosynthesis (cofactor biosynthesis) in Alkalispirillum mobile.
